Organism: Metabacillus harenarius. Proteins placed by automatic annotation (unreviewed entries).

Sub-pathway: (S)-malate from fumarate
Step 1 of 1: fumarate hydratase (EC 4.2.1.2). Genes: fumC (A9C19_02665, A0A1L3MN24)
  (S)-malate = fumarate + H2O [RHEA:12460]

Sub-pathway: oxaloacetate from (S)-malate (quinone route)
Step 1 of 1: malate dehydrogenase (quinone) (EC 1.1.5.4). Genes: mqo (A9C19_13255, A0A1L3MTG1)
  (S)-malate + a quinone = a quinol + oxaloacetate [RHEA:46012]

Sub-pathway: isocitrate from oxaloacetate
Step 1 of 2: citrate synthase (unknown stereospecificity) (EC 2.3.3.16); citrate (Si)-synthase (EC 2.3.3.1). Genes: A9C19_04770 (A0A1L3MP28)
  oxaloacetate + acetyl-CoA + H2O = citrate + CoA + H(+) [RHEA:16845]
Step 2 of 2: aconitate hydratase (EC 4.2.1.3). Genes: A9C19_10280 (A0A1L3MRZ3)
  citrate = D-threo-isocitrate [RHEA:10336]

Sub-pathway: succinate from succinyl-CoA (ligase route)
Step 1 of 1: succinate--CoA ligase (ADP-forming) (EC 6.2.1.5); succinate--CoA ligase (GDP-forming) (EC 6.2.1.4). Genes: sucD (A9C19_11175, A0A1L3MSE3), sucC (A9C19_11180, A0A1L3MSG7)
  succinate + ATP + CoA = succinyl-CoA + ADP + phosphate [RHEA:17661]
  GTP + succinate + CoA = succinyl-CoA + GDP + phosphate [RHEA:22120]

Pathway: tricarboxylic acid cycle (carbohydrate metabolism) in Metabacillus harenarius.
